Xylan degradation in Thermobispora bispora DSM 43833

Class: Glycan degradation. Proteins placed by automatic annotation (unreviewed entries).

Other members. Genes: Tbis_0437 (D6Y4B1)
